Cell wall organisation > lignin
Vanilla planifolia, MapMan bin assignment (PLAZA 5.0)

Identifier: 21.6
Parent bin: Cell wall organisation
Child terms with annotated genes: Cell wall organisation > lignin > monolignol biosynthesis (32); Cell wall organisation > lignin > monolignol conjugation and polymerization (5); Cell wall organisation > lignin > monolignol glycosylation and deglycosylation (3)

Cell wall organisation > lignin > monolignol biosynthesis (32):
HPP92_011307 HPP92_025982 HPP92_010741 HPP92_010734 HPP92_021431 HPP92_011623 HPP92_027092 HPP92_021419 HPP92_014349 HPP92_022623 HPP92_017371 HPP92_018376 HPP92_010737 HPP92_003631 HPP92_021429 HPP92_008091 HPP92_015213 HPP92_014377 HPP92_019525 HPP92_021411 HPP92_021430 HPP92_021409 HPP92_021470 HPP92_017175 HPP92_010748
HPP92_003645 HPP92_014348 HPP92_007404 HPP92_021410 HPP92_015367 HPP92_023197 HPP92_018550

Cell wall organisation > lignin > monolignol conjugation and polymerization (5):
HPP92_000277, HPP92_012599, HPP92_026056, HPP92_023139, HPP92_015507

Cell wall organisation > lignin > monolignol glycosylation and deglycosylation (3):
HPP92_022096, HPP92_005127, HPP92_022097
